Organism: Homo sapiens

Components:
1. MAP1B (Microtubule-associated protein 1B, UniProt P46821)
2. MAP1S (Microtubule-associated protein 1S, UniProt Q66K74)
3. ELMOD3 (ELMO domain-containing protein 3, UniProt Q96FG2)
4. RASSF1 (Ras association domain-containing protein 1, UniProt Q9NS23)

hu.MAP: huMAP3_10317.1
Evidence: machine learning method evidence used in automatic assertion (ECO:0008004)

Complex: Predicted complex ELMOD3-MAP1B-MAP1S-RASSF1
Complex Portal accession: CPX-17141